# Protein biosynthesis > translation initiation > Pre-Initiation Complex (PIC) module > eIF2 Met-tRNA binding factor activity > eIF2-GDP recycling complex (eIF2B) > component eIF2B-alpha

Organism: Durio zibethinus
Source: MapMan bin assignment (PLAZA 5.0)

Genes assigned to this bin (2):
- Duzib235G0388
- Duzib192G0957

Identifier: 17.4.1.2.3.1
Parent bin: Protein biosynthesis > translation initiation > Pre-Initiation Complex (PIC) module > eIF2 Met-tRNA binding factor activity > eIF2-GDP recycling complex (eIF2B)
